Organism: Paraburkholderia dioscoreae. Proteins placed by automatic annotation (unreviewed entries).

Sub-pathway: (S)-tetrahydrodipicolinate from L-aspartate
Step 1 of 4: aspartate kinase (EC 2.7.2.4). Genes: lysC (PDMSB3_2654, A0A5Q4Z279)
  L-aspartate + ATP = 4-phospho-L-aspartate + ADP [RHEA:23776]
Step 2 of 4: aspartate-semialdehyde dehydrogenase (EC 1.2.1.11). Genes: asd (PDMSB3_0167, A0A5Q4ZRK1)
  L-aspartate 4-semialdehyde + phosphate + NADP(+) = 4-phospho-L-aspartate + NADPH + H(+) [RHEA:24284]
Step 3 of 4: 4-hydroxy-tetrahydrodipicolinate synthase (EC 4.3.3.7). Genes: dapA (PDMSB3_1007, A0A5Q4YVR1), dapA (PDMSB3_2833, A0A5Q4ZB86), PDMSB3_3347 (A0A5Q4ZFL5)
  L-aspartate 4-semialdehyde + pyruvate = (2S,4S)-4-hydroxy-2,3,4,5-tetrahydrodipicolinate + H2O + H(+) [RHEA:34171]
Step 4 of 4: 4-hydroxy-tetrahydrodipicolinate reductase (EC 1.17.1.8). Genes: dapB (PDMSB3_3802, A0A5Q4ZPH6)
  (S)-2,3,4,5-tetrahydrodipicolinate + NADP(+) + H2O = (2S,4S)-4-hydroxy-2,3,4,5-tetrahydrodipicolinate + NADPH + H(+) [RHEA:35331]
  (S)-2,3,4,5-tetrahydrodipicolinate + NAD(+) + H2O = (2S,4S)-4-hydroxy-2,3,4,5-tetrahydrodipicolinate + NADH + H(+) [RHEA:35323]

Sub-pathway: LL-2,6-diaminopimelate from (S)-tetrahydrodipicolinate (succinylase route)
Step 1 of 3: 2,3,4,5-tetrahydropyridine-2,6-dicarboxylate N-succinyltransferase (EC 2.3.1.117). Genes: dapD (PDMSB3_2607, A0A5Q4ZE27)
  (S)-2,3,4,5-tetrahydrodipicolinate + succinyl-CoA + H2O = (S)-2-succinylamino-6-oxoheptanedioate + CoA [RHEA:17325]
Step 3 of 3: succinyl-diaminopimelate desuccinylase (EC 3.5.1.18). Genes: dapE (PDMSB3_2609, A0A5Q4Z714)
  N-succinyl-(2S,6S)-2,6-diaminopimelate + H2O = (2S,6S)-2,6-diaminopimelate + succinate [RHEA:22608]

Sub-pathway: DL-2,6-diaminopimelate from LL-2,6-diaminopimelate
Step 1 of 1: diaminopimelate epimerase (EC 5.1.1.7). Genes: dapF (PDMSB3_0147, A0A5Q4Z763)
  (2S,6S)-2,6-diaminopimelate = meso-2,6-diaminopimelate [RHEA:15393]

Sub-pathway: L-lysine from DL-2,6-diaminopimelate
Step 1 of 1: diaminopimelate decarboxylase (EC 4.1.1.20). Genes: lysA (PDMSB3_4042, A0A5Q4YWF4)
  meso-2,6-diaminopimelate + H(+) = L-lysine + CO2 [RHEA:15101]

Pathway: L-lysine biosynthesis via DAP pathway (amino-acid biosynthesis) in Paraburkholderia dioscoreae.
